# Biosynthesis of various plant secondary metabolites - Mycolicibacterium farcinogenes
KEGG pathway mfg00999
Organism: Mycolicibacterium farcinogenes (Prokaryotes > Bacteria > Actinomycetota > Mycolicibacterium)
The steps and any description are KEGG's general ones. This genome's genes are matched to them by orthology.
Class: Metabolism > Biosynthesis of other secondary metabolites

[Reactions]
- L-Methionine => S-Adenosyl-L-methionine. Orthophosphate + Diphosphate + S-Adenosyl-L-methionine <=> ATP + L-Methionine + H2O (R00177, EC 2.5.1.6). Catalysed by S-adenosylmethionine synthetase: metK (K6L26_18200).
- cis-beta-D-Glucosyl-2-hydroxycinnamate => cis-2-Hydroxycinnamate. cis-beta-D-Glucosyl-2-hydroxycinnamate + H2O <=> cis-2-Hydroxycinnamate + D-Glucose (R04998, EC 3.2.1.21). Catalysed by beta-glucosidase: K6L26_20205.
- 3-Dehydroshikimate => 3,5-Dehydroshikimate. 3-Dehydroshikimate + NADP+ <=> 3,5-Dehydroshikimate + NADPH + H+ (R12885, EC 1.1.1.25). Catalysed by shikimate dehydrogenase: K6L26_08020.
